Organism: Glycine max
Source: MapMan bin assignment (MapMan store resource 533)

Genes assigned to this bin (2):
- LOC100793853 (protein LTV1 homolog)
- LOC100805612 (protein LTV1 homolog)

MapMan bin: Protein biosynthesis > ribosome biogenesis > small ribosomal subunit (SSU) > SSU processome > pre-40S ribosomal subunit nuclear export > export factor (Ltv1)
Identifier: 17.1.3.2.2.1
Parent bin: Protein biosynthesis > ribosome biogenesis > small ribosomal subunit (SSU) > SSU processome > pre-40S ribosomal subunit nuclear export
